A KEGG organism pathway
Organism: Colobus angolensis palliatus (Angola colobus) (Eukaryotes > Animals > Mammals > Primates)
The steps and any description are KEGG's general ones. This genome's genes are matched to them by orthology.

## Interactions and regulation (reference wiring, genes placed by orthology)
  LAMA2/LAMA1 binds DAG1.
  DAG1 binds DAG1.
  SSPN binds the complex of SGCD + SGCG/SGCZ + SGCB + SGCA/SGCE.
  The complex of SGCD + SGCG/SGCZ + SGCB + SGCA/SGCE binds DAG1.
  DMD binds DAG1.
  CAV3 binds NOS1.
  NOS1 binds the complex of SNTA1/SNTB1/SNTB2 + DTNA + DMD.
  Calcium cation activates RYR2.
  CDH2 binds CDH2.
  CTNNB1 activates TCF7 group (TCF7, TCF7L1, TCF7L2, LEF1).
  JUP activates TCF7 group.
  DSC2 has lost its interaction with DSC2.
  DSG2 has lost its interaction with DSG2.
  DSC2 has lost its interaction with DSG2.
  GJA1 binds GJA1.
  DSG2 has lost its interaction with DSC2.

## Genes
  CTNNB1 (105518088): catenin beta-1 isoform X1 [K02105]
  TCF7 (105518212): LOW QUALITY PROTEIN: transcription factor 7 [K02620]
  TCF7L1 (105527514): transcription factor 7-like 1 isoform X1 [K04490]
  TCF7L2 (105501828): transcription factor 7-like 2 [K04491]
  LEF1 (105514397): lymphoid enhancer-binding factor 1 isoform X1 [K04492]
  CACNA1C (105503912): voltage-dependent L-type calcium channel subunit alpha-1C isoform X1 [K04850]
  CACNA1D (105515441): voltage-dependent L-type calcium channel subunit alpha-1D isoform X1 [K04851]
  CACNA1F (105514987): voltage-dependent L-type calcium channel subunit alpha-1F isoform X1 [K04853]
  CACNA1S (105504320): voltage-dependent L-type calcium channel subunit alpha-1S [K04857]
  CACNA2D1 (105501674): voltage-dependent calcium channel subunit alpha-2/delta-1 isoform X1 [K04858]
  CACNA2D2 (105509667): voltage-dependent calcium channel subunit alpha-2/delta-2 isoform X1 [K04859]
  CACNA2D3 (105515471): voltage-dependent calcium channel subunit alpha-2/delta-3 [K04860]
  CACNA2D4 (105503909): voltage-dependent calcium channel subunit alpha-2/delta-4 [K04861]
  CACNB1 (105503132): voltage-dependent L-type calcium channel subunit beta-1 isoform X1 [K04862]
  CACNB2 (105527536): voltage-dependent L-type calcium channel subunit beta-2 isoform X1 [K04863]
  CACNB3 (105507647): voltage-dependent L-type calcium channel subunit beta-3 isoform X1 [K04864]
  CACNB4 (105512569): voltage-dependent L-type calcium channel subunit beta-4 isoform X1 [K04865]
  CACNG1 (105517038): voltage-dependent calcium channel gamma-1 subunit [K04866]
  CACNG2 (105527821): voltage-dependent calcium channel gamma-2 subunit [K04867]
  CACNG3 (105523449): voltage-dependent calcium channel gamma-3 subunit [K04868]
  CACNG4 (105503565): voltage-dependent calcium channel gamma-4 subunit [K04869]
  CACNG5 (105516254): voltage-dependent calcium channel gamma-5 subunit [K04870]
  CACNG6 (105524213): voltage-dependent calcium channel gamma-6 subunit isoform X1 [K04871]
  CACNG7 (105524212): voltage-dependent calcium channel gamma-7 subunit [K04872]
  CACNG8 (105524215): LOW QUALITY PROTEIN: voltage-dependent calcium channel gamma-8 subunit [K04873]
  RYR2 (105507323): ryanodine receptor 2 [K04962]
  LAMA2 (105518612): laminin subunit alpha-2 [K05637]
  LAMA1 (105523104): laminin subunit alpha-1 [K05637]
  CTNNA1 (105506982): catenin alpha-1 isoform X1 [K05691]
  CTNNA2 (105527399): catenin alpha-2 isoform X1 [K05691]
  ACTB (105523205): actin beta/gamma 1 [K05692]
  ACTG1 (105524675): actin beta/gamma 1 [K05692]
  105527739: actin beta/gamma 1 [K05692]
  ITGB1 (105521847): integrin beta-1 [K05719]
  SLC8A2 (105501001): sodium/calcium exchanger 2 [K05849]
  SLC8A1 (105507442): sodium/calcium exchanger 1 isoform X1 [K05849]
  SLC8A3 (105517218): sodium/calcium exchanger 3 isoform X1 [K05849]
  ATP2A1 (105505616): sarcoplasmic/endoplasmic reticulum calcium ATPase 1 isoform X1 [K05853; EC 7.2.2.10]
  ATP2A2 (105507727): sarcoplasmic/endoplasmic reticulum calcium ATPase 2 isoform X1 [K05853; EC 7.2.2.10]
  ATP2A3 (105515642): LOW QUALITY PROTEIN: sarcoplasmic/endoplasmic reticulum calcium ATPase 3 [K05853; EC 7.2.2.10]
  DAG1 (105509700): dystroglycan 1 [K06265]
  ITGA2B (105510369): integrin alpha-IIb [K06476]
  ITGA1 (105509853): integrin alpha-1 [K06480]
  ITGA2 (105509855): integrin alpha-2 isoform X1 [K06481]
  ITGA3 (105524607): integrin alpha-3 [K06482]
  ITGA4 (105524239): integrin alpha-4 [K06483]
  ITGA5 (105503537): integrin alpha-5 [K06484]
  ITGA6 (105514539): integrin alpha-6 [K06485]
  ITGAV (105507806): integrin alpha-V isoform X1 [K06487]
  ITGB3 (105526547): integrin beta-3 [K06493]
  ITGB4 (105515230): integrin beta-4 isoform X1 [K06525]
  ITGA7 (105500580): integrin alpha-7 isoform X1 [K06583]
  ITGA8 (105506207): integrin alpha-8 isoform X1 [K06584]
  ITGA9 (105519885): integrin alpha-9 [K06585]
  ITGA10 (105518329): integrin alpha-10 isoform X1 [K06586]
  ITGA11 (105510513): integrin alpha-11 [K06587]
  ITGB5 (105517981): integrin beta-5 [K06588]
  ITGB6 (105515325): integrin beta-6 isoform X1 [K06589]
  ITGB7 (105503578): integrin beta-7 [K06590]
  ITGB8 (105513318): integrin beta-8 isoform X1 [K06591]
  CDH2 (105509800): cadherin-2 [K06736]
  GJA1 (105512485): gap junction alpha-1 protein [K07372]
  DSG2 (105505460): desmoglein 2 [K07597]
  DSC2 (105505439): desmocollin 2 [K07601]
  JUP (105503031): junction plakoglobin [K10056]
  DMD (105522567): dystrophin [K10366]
  DSP (105526802): desmoplakin [K10381]
  SGCD (105515761): delta-sarcoglycan [K12563]
  SGCG (105523839): gamma-sarcoglycan [K12564]
  SGCA (105524612): alpha-sarcoglycan [K12565]
  SGCB (105524690): beta-sarcoglycan [K12566]
  EMD (105521648): emerin [K12569]
  105524641: emerin [K12569]
  LMNA (105502058): lamin A/C [K12641]
  PKP2 (105521117): plakophilin 2 [K12642]
  CAV3 (105525600): caveolin-3 [K12959]
  NOS1 (105502297): LOW QUALITY PROTEIN: nitric oxide synthase, brain [K13240; EC 1.14.13.39]
  ACTN2 (105507322): alpha-actinin-2 [K21073]
  ACTN3 (105512117): LOW QUALITY PROTEIN: alpha-actinin-3 [K21073]
  SSPN (105515213): sarcospan [K22194]
  SNTA1 (105524343): alpha-syntrophin [K24063]
  SNTB1 (105511061): beta-syntrophin [K24064]
  SNTB2 (105513304): beta-syntrophin [K24064]
  DTNA (105512991): dystrobrevin alpha [K26998]
  SGCE (105521052): epsilon-sarcoglycan [K27061]
  SGCZ (105506669): zeta-sarcoglycan [K27062]

This pathway is Arrhythmogenic right ventricular cardiomyopathy - Colobus angolensis palliatus (Angola colobus).
KEGG pathway cang05412
Class: Human Diseases > Cardiovascular disease
